Fatty acid biosynthesis in Desulfosoma caldarium

Class: Lipid metabolism. Proteins placed by automatic annotation (unreviewed entries).

Member: beta-ketoacyl-[acyl-carrier-protein] synthase III (EC 2.3.1.180). Genes: fabH (EDC27_2020, A0A3N1UYF0), fabH (EDC27_1154, A0A3N1VPY2)
  malonyl-[ACP] + acetyl-CoA + H(+) = 3-oxobutanoyl-[ACP] + CO2 + CoA [RHEA:12080]
Member: 3-oxoacyl-[acyl-carrier-protein] reductase (EC 1.1.1.100). Genes: EDC27_2517 (A0A3N1UU44)
  a (3R)-hydroxyacyl-[ACP] + NADP(+) = a 3-oxoacyl-[ACP] + NADPH + H(+) [RHEA:17397]
Member: beta-ketoacyl-[acyl-carrier-protein] synthase I (EC 2.3.1.41); beta-ketoacyl-[acyl-carrier-protein] synthase II (EC 2.3.1.179). Genes: EDC27_2518 (A0A3N1UQ41)
  a fatty acyl-[ACP] + malonyl-[ACP] + H(+) = a 3-oxoacyl-[ACP] + holo-[ACP] + CO2 [RHEA:22836]
  (9Z)-hexadecenoyl-[ACP] + malonyl-[ACP] + H(+) = 3-oxo-(11Z)-octadecenoyl-[ACP] + holo-[ACP] + CO2 [RHEA:55040]
Other members. Genes: acpP (EDC27_1250, A0A3N1UQ35)
